Gut microbiome atlas model msp_1242: Nitrogen metabolism
Organism: Muribaculaceae bacterium sp3 (metagenomic species pangenome msp_1242)
5 reactions.
The model file names no subsystems; reactions are grouped by the subsystem or pathway that their identifiers have in BiGG, VMH, KEGG or MetaCyc, so a group may be only a fragment of its pathway.

reaction | equation | compartment | EC | gene rule | PMID
rxn00102: Carbonic acid hydro-lyase | H+ + H2CO3 <=> H2O + CO2 | cytosol | 4.2.1.1 | - | -
rxn00109: Ammonia:(acceptor) oxidoreductase | NADH + 2 H+ + Hydroxylamine => H2O + NAD + NH3 | cytosol | 1.7.1.10, 1.7.99.1 | - | -
rxn01016: ATP:carbamate phosphotransferase | ADP + Carbamoylphosphate => ATP + H+ + Carbamate | cytosol | 2.7.2.2 | - | -
rxn03978: ammonia:ferricytochrome-c oxidoreductase | 2 H2O + NH3 + 6 Cytochrome c3+ => 8 H+ + Nitrite + 6 Cytochrome c2+ | cytosol | 1.7.2.2 | - | -
rxn14250: ethylnitronate:oxygen 2-oxidoreductase (nitrite-forming) | O2 + FMNH2 + Ethylnitronate => H2O + FMN + Acetaldehyde + Nitrite | cytosol | 1.13.12.16 | - | -